Teichoic acid biosynthesis - Leucobacter tenebrionis
KEGG pathway ltn00552
Organism: Leucobacter tenebrionis (Prokaryotes > Bacteria > Actinomycetota > Leucobacter)
Derived from the reference map by orthology, which does not show that the pathway is active here.
Class: Metabolism > Glycan biosynthesis and metabolism

[Reactions]
di-trans,poly-cis-Undecaprenyl diphosphate => di-trans,poly-cis-Undecaprenyl phosphate. di-trans,poly-cis-Undecaprenyl diphosphate + H2O <=> di-trans,poly-cis-Undecaprenyl phosphate + Orthophosphate (R05627, EC 3.6.1.27). Catalysed by undecaprenyl-diphosphatase: KVY00_00385.
UDP-N-acetyl-D-glucosamine + di-trans,poly-cis-Undecaprenyl phosphate => N-Acetyl-alpha-D-glucosaminyl-diphospho-ditrans,octacis-undecaprenol. UDP-N-acetyl-D-glucosamine + di-trans,poly-cis-Undecaprenyl phosphate <=> N-Acetyl-alpha-D-glucosaminyl-diphospho-ditrans,octacis-undecaprenol + UMP (R12859, EC 2.7.8.33). Catalysed by UDP-GlcNAc:undecaprenyl-phosphate/decaprenyl-phosphate GlcNAc-1-phosphate transferase: KVY00_04945, KVY00_13655.
CDP-glycerol + 4-O-[(2R)-1-Glycerophospho]-N-acetyl-beta-D-mannosaminyl-(1->4)-N-acetyl-alpha-D-glucosaminyl-diphospho-ditrans,octacis-undecaprenol => PolyGroP-WTA. n CDP-glycerol + 4-O-[(2R)-1-Glycerophospho]-N-acetyl-beta-D-mannosaminyl-(1->4)-N-acetyl-alpha-D-glucosaminyl-diphospho-ditrans,octacis-undecaprenol <=> n CMP + PolyGroP-WTA (R12861, EC 2.7.8.12). Catalysed by CDP-glycerol glycerophosphotransferase: KVY00_11165.
